Regulon: Pbr015309.1 targets
Species: Pyrus bretschneideri
Database: PlantRegMap
Method: promoter scan with the factor's binding motif, no further support

Genes with the motif in their promoter (58):
Pbr000376.1, Pbr001304.1, Pbr001724.1, Pbr002835.1, Pbr003073.1, Pbr003317.1, Pbr004223.1, Pbr004311.1, Pbr007280.1, Pbr008019.1, Pbr008408.1, Pbr009895.1, Pbr011468.1, Pbr012267.1, Pbr012309.1, Pbr012507.1, Pbr012603.1, Pbr012837.1, Pbr013414.1, Pbr014483.1, Pbr015654.2, Pbr015673.1, Pbr015787.1, Pbr017146.1, Pbr018895.1,
Pbr020803.1, Pbr021470.1, Pbr022620.1, Pbr022953.1, Pbr023070.1, Pbr023470.1, Pbr024158.1, Pbr024751.1, Pbr025198.1, Pbr026374.1, Pbr026592.1, Pbr026709.1, Pbr028326.1, Pbr029361.1, Pbr030098.1, Pbr030882.2, Pbr031285.1, Pbr031498.1, Pbr031599.1, Pbr032123.1, Pbr032354.1, Pbr035190.1, Pbr036331.1, Pbr036344.1, Pbr037483.1,
Pbr037585.1, Pbr039700.1, Pbr039796.1, Pbr040757.1, Pbr041151.1, Pbr041307.1, Pbr042772.1, Pbr042918.1
